A KEGG organism pathway
Organism: Arsenophonus sp. aPb (Prokaryotes > Bacteria > Enterobacteria > Arsenophonus)
Projected from a reference pathway through KEGG orthologs, so not all of it need apply to this organism.
Only part of this genome's gene assignments is listed here.

Reaction sequence 1
Step 1: Acetyl-CoA <=> Acetyl phosphate. Acetyl-CoA + Orthophosphate <=> CoA + Acetyl phosphate (R00230, EC 2.3.1.8). Catalysed by phosphate acetyltransferase: pta (QE177_09345).
Step 2: Acetyl phosphate <=> Acetate. ATP + Acetate <=> ADP + Acetyl phosphate (R00315, EC 2.7.2.1). Catalysed by acetate kinase: QE177_09340.

This pathway is Taurine and hypotaurine metabolism - Arsenophonus sp. aPb.
KEGG pathway arse00430
Class: Metabolism > Metabolism of other amino acids

Modules complete in this genome
  Phosphate acetyltransferase-acetate kinase pathway, acetyl-CoA => acetate (M00579)
